# RNA processing > RNA modification > mRNA methylation > N6-methyladenosine demethylation > demethylase (ALKBH10)

Organism: Cucumis sativus
Source: MapMan bin assignment (MapMan store resource 536)

Genes assigned to this bin (1):
- csav3_7g028530

Identifier: 16.2.5.3.2
Parent bin: RNA processing > RNA modification > mRNA methylation > N6-methyladenosine demethylation
